One subsystem of Gut microbiome atlas model msp_1700, a genome-scale metabolic model of unclassified Erysipelatoclostridium (metagenomic species pangenome msp_1700): 3 reactions.
The model file names no subsystems; reactions are grouped by the subsystem or pathway that their identifiers have in BiGG, VMH, KEGG or MetaCyc, so a group may be only a fragment of its pathway.

- L-Glutamate ⇌ D-Glutamate in the cytosol. L-Glutamate racemase (EC 5.1.1.3), no gene assigned.
- ATP + D-Glutamate + UDP-N-acetylmuramoyl-L-alanine → ADP + Phosphate + H+ + UDP-N-acetylmuramoyl-L-alanyl-D-glutamate in the cytosol. UDP-N-acetylmuramoyl-L-alanine:D-glutamate ligase(ADP-forming) (EC 6.3.2.9), no gene assigned.
- ATP + L-Alanine + UDP-MurNAc → ADP + Phosphate + H+ + UDP-N-acetylmuramoyl-L-alanine in the cytosol. UDP-N-acetylmuramate:L-alanine ligase (ADP-forming) (EC 6.3.2.8), no gene assigned.

Subsystem: D-Glutamine and D-glutamate metabolism